# Ubiquinone and other terpenoid-quinone biosynthesis - Chelatococcus daeguensis
KEGG pathway cdq00130
Organism: Chelatococcus daeguensis (Prokaryotes > Bacteria > Alphaproteobacteria > Chelatococcus)
Projected from a reference pathway through KEGG orthologs, so not all of it need apply to this organism.
Class: Metabolism > Metabolism of cofactors and vitamins

Ubiquinone (UQ), also called coenzyme Q, and plastoquinone (PQ) are electron carriers in oxidative phosphorylation and photosynthesis, respectively. The quinoid nucleus of ubiquinone is derived from the shikimate pathway; 4-hydroxybenzoate is directly formed from chorismate in bacteria, while it can be formed from either chorismate or tyrosine in yeast. The following biosynthesis of terpenoid moiety involves reactions of prenylation, decarboxylation, and three hydroxylations alternating with three methylations. The order of these reactions are somewhat different between bacteria and yeast. Phylloquinone (vitamin K1), menaquinone (vitamin K2), and tocopherol (vitamin E) are fat-soluble vitamins. Phylloquinone is a compound present in all photosynthetic plants serving as a cofactor for photosystem I-mediated electron transport. Menaquinone is an obligatory component of the electron-transfer pathway in bacteria.

Ubiquinone biosynthesis, prokaryotes, chorismate (+ polyprenyl-PP) => ubiquinol (module M00117, partly present):
Step 1: Chorismate <=> 4-Hydroxybenzoate. Reaction R01302. No gene is listed for this step.
Step 2: 4-Hydroxybenzoate + all-trans-Polyprenyl diphosphate => 4-Hydroxy-3-polyprenylbenzoate. all-trans-Polyprenyl diphosphate + 4-Hydroxybenzoate <=> 4-Hydroxy-3-polyprenylbenzoate + Diphosphate (R05000, EC 2.5.1.39). Catalysed by 4-hydroxybenzoate polyprenyltransferase: BOQ54_05565.
Step 3: 4-Hydroxy-3-polyprenylbenzoate => 2-Polyprenylphenol. 2-Polyprenylphenol + CO2 <=> 4-Hydroxy-3-polyprenylbenzoate (R04985, EC 4.1.1.98). Catalysed by 4-hydroxy-3-polyprenylbenzoate decarboxylase: BOQ54_17995; flavin prenyltransferase: BOQ54_18000.
Step 4: 2-Polyprenylphenol => 2-Polyprenyl-6-hydroxyphenol. Reaction R08768. No gene is listed for this step.
Step 5: 2-Polyprenyl-6-hydroxyphenol => 2-Polyprenyl-6-methoxyphenol. 2-Polyprenyl-6-hydroxyphenol + S-Adenosyl-L-methionine <=> 2-Polyprenyl-6-methoxyphenol + S-Adenosyl-L-homocysteine (R08769, EC 2.1.1.222). Catalysed by 2-polyprenyl-6-hydroxyphenyl methylase / 3-demethylubiquinone-9 3-methyltransferase: BOQ54_02740.
Step 6: 2-Polyprenyl-6-methoxyphenol => 2-Methoxy-6-all-trans-polyprenyl-1,4-benzoquinol. 2-Polyprenyl-6-methoxyphenol + Oxygen <=> 2-Methoxy-6-all-trans-polyprenyl-1,4-benzoquinol + H2O (R12658, EC 1.14.13.-). Catalysed by 2-octaprenyl-6-methoxyphenol hydroxylase: BOQ54_01610, BOQ54_08940.
Step 7: 2-Methoxy-6-all-trans-polyprenyl-1,4-benzoquinol => 5-Methoxy-2-methyl-3-(all-trans-polyprenyl)benzene-1,4-diol. S-Adenosyl-L-methionine + 2-Methoxy-6-all-trans-polyprenyl-1,4-benzoquinol <=> S-Adenosyl-L-homocysteine + 5-Methoxy-2-methyl-3-(all-trans-polyprenyl)benzene-1,4-diol (R09737, EC 2.1.1.201). Catalysed by demethylmenaquinone methyltransferase / 2-methoxy-6-polyprenyl-1,4-benzoquinol methylase: BOQ54_00520.
Step 8: 5-Methoxy-2-methyl-3-(all-trans-polyprenyl)benzene-1,4-diol => 3-Demethylubiquinol. Reaction R12067. No gene is listed for this step.
Step 9: 3-Demethylubiquinol => Ubiquinol. S-Adenosyl-L-methionine + 3-Demethylubiquinol <=> S-Adenosyl-L-homocysteine + Ubiquinol (R12657, EC 2.1.1.64). Catalysed by 2-polyprenyl-6-hydroxyphenyl methylase / 3-demethylubiquinone-9 3-methyltransferase: BOQ54_02740.

Further reactions:
- Demethylmenaquinol => Menaquinol. Demethylmenaquinol + S-Adenosyl-L-methionine <=> Menaquinol + S-Adenosyl-L-homocysteine (R09736, EC 2.1.1.163). Catalysed by demethylmenaquinone methyltransferase / 2-methoxy-6-polyprenyl-1,4-benzoquinol methylase: BOQ54_00520.
- Phylloquinone => Phylloquinol. Phylloquinone + NADH + H+ <=> Phylloquinol + NAD+ (R03816, EC 1.6.5.2). Catalysed by NAD(P)H dehydrogenase (quinone): BOQ54_14630; NAD(P)H dehydrogenase (quinone): BOQ54_17475, BOQ54_06005.
- Menaquinone => Menaquinol. Menaquinone + H+ + NADH <=> Menaquinol + NAD+ (R02964, EC 1.6.5.2). Catalysed by NAD(P)H dehydrogenase (quinone): BOQ54_14630; NAD(P)H dehydrogenase (quinone): BOQ54_17475, BOQ54_06005.
- 3-(4-Hydroxyphenyl)pyruvate => Homogentisate. 3-(4-Hydroxyphenyl)pyruvate + Oxygen <=> Homogentisate + CO2 (R02521, EC 1.13.11.27). Catalysed by 4-hydroxyphenylpyruvate dioxygenase: BOQ54_14720.
- 2-Polyprenyl-6-methoxyphenol + Oxygen <=> 2-Polyprenyl-6-methoxy-1,4-benzoquinone + H2O (R08773, EC 1.14.13.-). Catalysed by 2-octaprenyl-6-methoxyphenol hydroxylase: BOQ54_01610, BOQ54_08940.
- 2-Polyprenyl-6-methoxy-1,4-benzoquinone + S-Adenosyl-L-methionine <=> 2-Polyprenyl-3-methyl-6-methoxy-1,4-benzoquinone + S-Adenosyl-L-homocysteine (R08774). Catalysed by demethylmenaquinone methyltransferase / 2-methoxy-6-polyprenyl-1,4-benzoquinol methylase: BOQ54_00520.
